Organism: Quercus lobata
Source: ValleyoakCyc enzyme list, placed on PMN pathways by enzyme name (computationally predicted pathway/genome database)

Reaction steps:
1. citrate + coenzyme A + ATP => oxaloacetate + acetyl-CoA + phosphate + ADP (EC 2.3.3.8)
   enzyme: ATP-citrate synthase, encoded by QL03P059234, QL06P012333, QL09P011811, QL03P009323
2. coenzyme A + a [pyruvate dehydrogenase E2 protein] N6-S-acetyldihydrolipoyl-L-lysine => acetyl-CoA + a [pyruvate dehydrogenase E2 protein] N6-dihydrolipoyl-L-lysine (EC 2.3.1.12)
   enzyme: lipoate acetyltransferase, encoded by QL04P040516, QL05P009499, QL07P016717, QL01P043790, QL02P034035
   follows step 4
3. a [pyruvate dehydrogenase E2 protein] N6-dihydrolipoyl-L-lysine + NAD+ => a [pyruvate dehydrogenase E2 protein] N6-lipoyl-L-lysine + NADH + H+ (EC 1.8.1.4)
   enzyme: dihydrolipoamide dehydrogenase, encoded by QL06P011576, QL06P013389
4. pyruvate + a [pyruvate dehydrogenase E2 protein] N6-lipoyl-L-lysine + H+ => a [pyruvate dehydrogenase E2 protein] N6-S-acetyldihydrolipoyl-L-lysine + CO2 (EC 1.2.4.1)
   enzyme: pyruvate:[dihydrolipoyllysine-residue acetyltransferase]-lipoyllysine 2-oxidoreductase, encoded by QL03P067405, QL04P075882, QL05P057475, QL08P047239, QL10P001321, QL10P001336, QL03P050662

Genes (18): QL03P059234, QL06P012333, QL09P011811, QL03P009323, LTA3, QL05P009499, QL07P016717, QL01P043790, EMB3003, QL06P011576, MTLPD1, QL03P067405, QL04P075882, QL05P057475, QL08P047239, QL10P001321, QL10P001336, QL03P050662

This is the pathway superpathway of acetyl-CoA biosynthesis

Identifier: PWY-5173
Pathway class: Acetyl-CoA Biosynthesis
Sub-pathways: acetyl-CoA biosynthesis III (from citrate); pyruvate decarboxylation to acetyl CoA
Linked pathways: pyruvate -> Calvin-Benson-Bassham cycle -> glycolysis IV (plant cytosol)
Evidence in the reference record: curator inference

Summary (from the reference record of this pathway):
Acetyl-CoA is a central metabolite that plays important roles in many aspects of metabolism. In plant cells, there are at least four distinct acetyl-CoA pools in different subcellular compartments, the cytosol, the mitochondrion, the plastid, and the microbody. Each pool is used in the biosynthesis of distinct metabolites in the corresponding subcellular location. The cytosolic acetyl-CoAs are substrates for the synthesis of many secondary metabolites including flavonoids and terpenoids, and very long chain fatty acids which are themselves substrates for storage lipids and cuticle waxes. The mitochondrial acetyl-CoAs feed into the TCA cycle for the generation of energy and reducing power. The plastid acetyl-CoAs serve as precursors of de novo fatty acid biosynthesis. In the glyoxysome, acetyl-CoAs generated from the breakdown of storage lipids are converted to carbohydrates via the glyoxylate cycle and gluconeogenesis. Research advances in the recent years have addressed questions concerning where the individual acetyl-CoA pools are made from, especially for the mitochondrial, plastid and cytosolic pools. In the mitochondrion and plastid, acetyl-CoA is derived from pyruvate by pyruvate dehydrogenase complex composed of three enzyme activities, pyruvate dehydrogenase, dihydrolipoyl acetyltransferase, and dihydrolipoyl dehydrogenase. Pyruvate is generated from glycolysis in the cytosol which then enters the mitochondrion. In the plastid, pyruvate is generated from the Calvin cycle. Plants have two forms of pyruvate dehydrogenase complex, one in the plastid and the other in the mitochondrion. The two complexes differ in many aspects of enzyme characteristics and regulations. In the cytosol, acetyl-CoA is generated from citrate, which itself is derived from the TCA cycle and exported out of the mitochondrion. The conversion of citrate to acetyl-CoA is catalyzed by citrate-ATP lyase. This enzyme activity has only been detected in plants and vertebrates.
